Propanoate metabolism in Candidatus Kinetoplastidibacterium galati TCC219
Subsystem of KBase model GCF_000340905.1, a genome-scale metabolic model of Candidatus Kinetoplastidibacterium galati TCC219. It holds 3 reactions and 1 gene.
The model file names no subsystems; reactions are grouped by the subsystem or pathway that their identifiers have in BiGG, VMH, KEGG or MetaCyc, so a group may be only a fragment of its pathway.

- PPi + Propionyladenylate -> ATP + Propionate in the cytosol. ATP:propanoate adenylyltransferase (EC 6.2.1.1, 6.2.1.17), encoded by ST1E_RS02295. KEGG R01354.
- ATP + CoA + Propionate <-> ADP + Phosphate + Propionyl-CoA in the cytosol. Propanoate:CoA ligase (ADP-forming) (EC 6.2.1.13), encoded by ST1E_RS02295. KEGG R00920.
- CoA + Propionyladenylate -> AMP + H+ + Propionyl-CoA in the cytosol. Propionyladenylate:CoA propionyltransferase (EC 6.2.1.1, 6.2.1.17), encoded by ST1E_RS02295. KEGG R00926.